A KEGG organism pathway
Organism: Streptomyces rapamycinicus (Prokaryotes > Bacteria > Actinomycetota > Streptomyces)
Projected from a reference pathway through KEGG orthologs, so not all of it need apply to this organism.

Genes:
- M271_13475: exodeoxyribonuclease III [K01142; EC 3.1.11.2]
- M271_19875: exodeoxyribonuclease III [K01142; EC 3.1.11.2]
- M271_35790: endonuclease IV [K01151; EC 3.1.21.2]
- M271_18205: DNA-3-methyladenine glycosylase [K01246; EC 3.2.2.20]
- M271_19555: iron-sulfur cluster assembly protein HesB [K01247; EC 3.2.2.21]
- M271_16280: DNA ligase [K01972; EC 6.5.1.2]
- M271_36415: DNA polymerase I [K02335; EC 2.7.7.7]
- M271_22625: adenine glycosylase [K03575; EC 3.2.2.31]
- M271_44515: uracil-DNA glycosylase [K03648; EC 3.2.2.27]
- M271_07900: DNA glycosylase [K03649; EC 3.2.2.28]
- M271_37350: 3-methyladenine DNA glycosylase [K03652; EC 3.2.2.21]
- M271_15150: DNA glycosylase [K05522; EC 3.2.2.-, 4.2.99.18]
- M271_32095: DNA glycosylase [K05522; EC 3.2.2.-, 4.2.99.18]
- M271_06245: formamidopyrimidine-DNA glycosylase [K10563; EC 3.2.2.23, 4.2.99.18]
- M271_06405: DNA lyase [K10563; EC 3.2.2.23, 4.2.99.18]
- M271_15885: 5-hydroxymethyluracil DNA glycosylase [K10563; EC 3.2.2.23, 4.2.99.18]
- M271_26455: endonuclease [K10773; EC 3.2.2.-, 4.2.99.18]
- M271_13330: DNA-3-methyladenine glycosylase [K13529; EC 3.2.2.21]
- M271_47700: DNA-3-methyladenine glycosylase [K13529; EC 3.2.2.21]
- M271_06090: uracil-DNA glycosylase [K21929; EC 3.2.2.27]
- M271_22255: uracil-DNA glycosylase [K21929; EC 3.2.2.27]

The pathway described above: Base excision repair - Streptomyces rapamycinicus
KEGG pathway src03410
Class: Genetic Information Processing > Replication and repair
